UMP biosynthesis via de novo pathway in Porphyromonas cangingivalis

Class: Pyrimidine metabolism. Proteins placed by automatic annotation (unreviewed entries).

Sub-pathway: (S)-dihydroorotate from bicarbonate
Step 1 of 3: carbamoyl-phosphate synthase (glutamine-hydrolyzing) (EC 6.3.5.5); glutaminase (EC 3.5.1.2). Genes: carA (HQ35_03960, A0A0A2EVG3)
  hydrogencarbonate + L-glutamine + 2 ATP + H2O = carbamoyl phosphate + L-glutamate + 2 ADP + phosphate + 2 H(+) [RHEA:18633]
  L-glutamine + H2O = L-glutamate + NH4(+) [RHEA:15889]
Step 2 of 3: aspartate carbamoyltransferase (EC 2.1.3.2). Genes: pyrB (HQ35_04740, A0A099WUU5)
  carbamoyl phosphate + L-aspartate = N-carbamoyl-L-aspartate + phosphate + H(+) [RHEA:20013]

Sub-pathway: UMP from orotate
Step 1 of 2: orotate phosphoribosyltransferase (EC 2.4.2.10). Genes: pyrE (HQ35_00890, A0A099WTU1)
  orotidine 5'-phosphate + diphosphate = orotate + 5-phospho-alpha-D-ribose 1-diphosphate [RHEA:10380]
Step 2 of 2: orotidine-5'-phosphate decarboxylase (EC 4.1.1.23). Genes: HQ35_07895 (A0A099WV53)
  orotidine 5'-phosphate + H(+) = UMP + CO2 [RHEA:11596]

Not placed at a step:
Member. Genes: pyrD (HQ35_10400, A0A0A2ENY8)
  (S)-dihydroorotate + A = orotate + AH2 [RHEA:18073]
Other members. Genes: HQ35_03370 (A0A099WT91)
